Glycine cleavage in Longicatena caecimuris 3BBH23

Genome GCF_018406465.1 (Erysipelotrichia); 1 of 5 orthologous groups present.

- Lpd, Dihydrolipoyl dehydrogenase (COG1249; EC 1.8.1.4): KJS44_RS11260 (WP_008687230.1, 445 aa)
  N(6)-[(R)-dihydrolipoyl]-L-lysyl-[protein] + NAD(+) = N(6)-[(R)-lipoyl]-L-lysyl-[protein] + NADH + H(+)
Not found in this genome: GcvP1 (COG0403), GcvP2 (COG1003), GcvT (COG0404), GcvH (COG0509)
